O-Antigen nucleotide sugar biosynthesis - Candida albicans
KEGG pathway cal00541
Organism: Candida albicans (Eukaryotes > Fungi > Ascomycetes > Pichiomycetes)
The steps and any description are KEGG's general ones. This genome's genes are matched to them by orthology.
Class: Metabolism > Glycan biosynthesis and metabolism

[Reactions]
  dTDP-glucose => dTDP-4-oxo-6-deoxy-D-glucose. dTDP-glucose <=> dTDP-4-oxo-6-deoxy-D-glucose + H2O (R06513, EC 4.2.1.46). Catalysed by dTDP-glucose 4,6-dehydratase: GAL102 (CAALFM_C102170CA).
  D-Mannose 1-phosphate <=> GDP-mannose. GTP + D-Mannose 1-phosphate <=> Diphosphate + GDP-mannose (R00885, EC 2.7.7.13). Catalysed by mannose-1-phosphate guanylyltransferase: PSA2 (CAALFM_C113160WA), SRB1 (CAALFM_C307950CA).
  Ferricytochrome b5 => Ferrocytochrome b5. NADH + 2 Ferricytochrome b5 <=> NAD+ + 2 Ferrocytochrome b5 + H+ (R00100, EC 1.6.2.2). Catalysed by cytochrome-b5 reductase: CBR1 (CAALFM_C405450CA), MCR1 (CAALFM_C602040WA), CaO19.7307 (CAALFM_CR09110CA).
  D-Glucose 1-phosphate <=> UDP-glucose. UTP + D-Glucose 1-phosphate <=> Diphosphate + UDP-glucose (R00289, EC 2.7.7.9). Catalysed by UTP--glucose-1-phosphate uridylyltransferase: UGP1 (CAALFM_CR04660CA).
  N-Acetyl-alpha-D-glucosamine 1-phosphate => UDP-N-acetyl-alpha-D-glucosamine. UTP + N-Acetyl-alpha-D-glucosamine 1-phosphate <=> Diphosphate + UDP-N-acetyl-alpha-D-glucosamine (R00416, EC 2.7.7.23). Catalysed by UDP-N-acetylglucosamine/UDP-N-acetylgalactosamine diphosphorylase: UAP1 (CAALFM_C502530WA).
